Organism: Gemmiger formicilis. Proteins placed by automatic annotation (unreviewed entries).

Sub-pathway: D-glyceraldehyde 3-phosphate and glycerone phosphate from D-tagatose 6-phosphate
Step 1 of 2: tagatose-6-phosphate kinase (EC 2.7.1.144). Genes: SAMN02745178_02146 (A0A1T4XQ68)
  D-tagatofuranose 6-phosphate + ATP = D-tagatofuranose 1,6-bisphosphate + ADP + H(+) [RHEA:12420]

Pathway: D-tagatose 6-phosphate degradation (carbohydrate metabolism) in Gemmiger formicilis.
